Organism: Actinidia chinensis
Source: PlantRegMap
Method: promoter scan with the factor's binding motif, no further support

Genes with the motif in their promoter (152):
Achn000631, Achn001791, Achn002661, Achn007271, Achn012191, Achn012301, Achn012921, Achn018481, Achn019921, Achn020351, Achn020661, Achn026461, Achn033981, Achn035101, Achn039061, Achn042461, Achn043001, Achn043761, Achn043911, Achn044441, Achn045121, Achn048901, Achn055991, Achn056081, Achn057131,
Achn059601, Achn063591, Achn064501, Achn066651, Achn074641, Achn079751, Achn082021, Achn088241, Achn096601, Achn099041, Achn100211, Achn103421, Achn104581, Achn107831, Achn113331, Achn113831, Achn114231, Achn114291, Achn114451, Achn118631, Achn123961, Achn129481, Achn130061, Achn130451, Achn131431,
Achn135861, Achn136451, Achn140221, Achn142321, Achn146961, Achn151281, Achn151491, Achn153691, Achn155211, Achn163451, Achn164011, Achn165231, Achn166121, Achn166941, Achn168861, Achn171681, Achn171951, Achn174811, Achn177581, Achn180501, Achn189191, Achn189621, Achn190901, Achn192581, Achn199451,
Achn203351, Achn203961, Achn214791, Achn215091, Achn215261, Achn216291, Achn219651, Achn226811, Achn229181, Achn229191, Achn231701, Achn234451, Achn234811, Achn235291, Achn235381, Achn236411, Achn237281, Achn241211, Achn246661, Achn247551, Achn251171, Achn253221, Achn259311, Achn259361, Achn260571,
Achn260771, Achn268871, Achn269501, Achn275601, Achn276831, Achn278591, Achn279021, Achn279291, Achn280371, Achn285301, Achn285401, Achn285921, Achn293701, Achn293871, Achn297441, Achn299331, Achn299991, Achn301931, Achn306171, Achn306731, Achn307281, Achn310851, Achn311411, Achn313061, Achn315481,
Achn317281, Achn318971, Achn320111, Achn321421, Achn322081, Achn322351, Achn330061, Achn333331, Achn334101, Achn338431, Achn341181, Achn345341, Achn346151, Achn351771, Achn354271, Achn356331, Achn356351, Achn358211, Achn361761, Achn364651, Achn375471, Achn376681, Achn376901, Achn377171, Achn378611,
Achn384771, Achn390281

Regulon: Achn017321 targets
